Organism: Cardamine hirsuta
Source: MapMan bin assignment (PLAZA 5.0)

Component Tic32 (2):
CARHR230760 CARHR255160

Component Tic55 (1):
CARHR294570

Component Tic62 (1):
CARHR094330

MapMan bin: Protein translocation > chloroplast > inner envelope TIC translocation system > redox regulon complex
Identifier: 23.1.3.5
Parent bin: Protein translocation > chloroplast > inner envelope TIC translocation system
Child terms with annotated genes: Protein translocation > chloroplast > inner envelope TIC translocation system > redox regulon complex > component Tic32 (2); Protein translocation > chloroplast > inner envelope TIC translocation system > redox regulon complex > component Tic55 (1); Protein translocation > chloroplast > inner envelope TIC translocation system > redox regulon complex > component Tic62 (1)
